ecModel_batch_improved (Yeast-Species-GEMs, ec_Schizosaccharomyces_pombe_GEM): Glycerolipid metabolism (part 6 of 6)
Organism: Schizosaccharomyces pombe
629 reactions and 16 genes.

496. TAG lipase (1-16:0, 2-18:1, 3-16:1), lipid particle (No3) (r_3281No3)
   5.623e-07 prot_Q9Y7P3 [cytoplasm] + pmet_r_3281 [lipid particle] -> H+ [lipid particle] + palmitoleate [lipid particle] + diglyceride (1-16:0, 2-18:1) [lipid particle]
   Genes: TLG3_SCHPO

497. TAG lipase (1-16:0, 2-18:1, 3-16:0), lipid particle (No2) (r_3280No2)
   2.05e-05 prot_Q9Y827 [cytoplasm] + pmet_r_3280 [lipid particle] -> H+ [lipid particle] + palmitate [lipid particle] + diglyceride (1-16:0, 2-18:1) [lipid particle]
   Genes: YEX5_SCHPO

498. TAG lipase (1-16:0, 2-18:1, 3-16:0), lipid particle (No3) (r_3280No3)
   5.623e-07 prot_Q9Y7P3 [cytoplasm] + pmet_r_3280 [lipid particle] -> H+ [lipid particle] + palmitate [lipid particle] + diglyceride (1-16:0, 2-18:1) [lipid particle]
   Genes: TLG3_SCHPO

499. diacylglycerol acyltransferase (1-16:1, 2-16:1, 3-16:0), lipid particle (No1) (r_2402No1)
   palmitoyl-CoA [lipid particle] + diglyceride (1-16:1, 2-16:1) [lipid particle] + 0.00032051 prot_O74850 [cytoplasm] -> coenzyme A [lipid particle] + triglyceride (1-16:1, 2-16:1, 3-16:0) [lipid particle]
   Genes: DGAT2_SCHPO

500. TAG lipase (1-16:1, 2-16:1, 3-16:0), lipid particle (arm) (arm_r_3268)
   triglyceride (1-16:1, 2-16:1, 3-16:0) + H2O -> pmet_r_3268  (lipid particle)
   Genes: YDJ8_SCHPO or YEX5_SCHPO or TLG3_SCHPO

501. TAG lipase (1-16:1, 2-16:1, 3-16:0), lipid particle (No1) (r_3268No1)
   2.3721e-07 prot_P87056 [cytoplasm] + pmet_r_3268 [lipid particle] -> H+ [lipid particle] + palmitate [lipid particle] + diglyceride (1-16:1, 2-16:1) [lipid particle]
   Genes: YDJ8_SCHPO

502. diacylglycerol acyltransferase (1-16:1, 2-16:1, 3-16:1), lipid particle (No1) (r_2410No1)
   palmitoleoyl-CoA(4-) [lipid particle] + diglyceride (1-16:1, 2-16:1) [lipid particle] + 0.00032051 prot_O74850 [cytoplasm] -> coenzyme A [lipid particle] + triglyceride (1-16:1, 2-16:1, 3-16:1) [lipid particle]
   Genes: DGAT2_SCHPO

503. TAG lipase (1-16:1, 2-16:1, 3-16:1), lipid particle (arm) (arm_r_3269)
   triglyceride (1-16:1, 2-16:1, 3-16:1) + H2O -> pmet_r_3269  (lipid particle)
   Genes: YDJ8_SCHPO or YEX5_SCHPO or TLG3_SCHPO

504. TAG lipase (1-16:1, 2-16:1, 3-16:1), lipid particle (No1) (r_3269No1)
   2.3721e-07 prot_P87056 [cytoplasm] + pmet_r_3269 [lipid particle] -> H+ [lipid particle] + palmitoleate [lipid particle] + diglyceride (1-16:1, 2-16:1) [lipid particle]
   Genes: YDJ8_SCHPO

505. diacylglycerol acyltransferase (1-16:1, 2-16:1, 3-18:0), lipid particle (No1) (r_2418No1)
   stearoyl-CoA [lipid particle] + diglyceride (1-16:1, 2-16:1) [lipid particle] + 0.00032051 prot_O74850 [cytoplasm] -> coenzyme A [lipid particle] + triglyceride (1-16:1, 2-16:1, 3-18:0) [lipid particle]
   Genes: DGAT2_SCHPO

506. TAG lipase (1-16:1, 2-16:1, 3-18:0), lipid particle (arm) (arm_r_3270)
   triglyceride (1-16:1, 2-16:1, 3-18:0) + H2O -> pmet_r_3270  (lipid particle)
   Genes: YDJ8_SCHPO or YEX5_SCHPO or TLG3_SCHPO

507. TAG lipase (1-16:1, 2-16:1, 3-18:0), lipid particle (No1) (r_3270No1)
   2.3721e-07 prot_P87056 [cytoplasm] + pmet_r_3270 [lipid particle] -> H+ [lipid particle] + stearate [lipid particle] + diglyceride (1-16:1, 2-16:1) [lipid particle]
   Genes: YDJ8_SCHPO

508. diacylglycerol acyltransferase (1-16:1, 2-16:1, 3-18:1), lipid particle (No1) (r_2426No1)
   oleoyl-CoA [lipid particle] + diglyceride (1-16:1, 2-16:1) [lipid particle] + 0.00032051 prot_O74850 [cytoplasm] -> coenzyme A [lipid particle] + triglyceride (1-16:1, 2-16:1, 3-18:1) [lipid particle]
   Genes: DGAT2_SCHPO

509. TAG lipase (1-16:1, 2-16:1, 3-18:1), lipid particle (arm) (arm_r_3271)
   triglyceride (1-16:1, 2-16:1, 3-18:1) + H2O -> pmet_r_3271  (lipid particle)
   Genes: YDJ8_SCHPO or YEX5_SCHPO or TLG3_SCHPO

510. TAG lipase (1-16:1, 2-16:1, 3-18:1), lipid particle (No1) (r_3271No1)
   2.3721e-07 prot_P87056 [cytoplasm] + pmet_r_3271 [lipid particle] -> H+ [lipid particle] + oleate [lipid particle] + diglyceride (1-16:1, 2-16:1) [lipid particle]
   Genes: YDJ8_SCHPO

511. DAG lipase (1-16:1, 2-16:1), lipid particle (arm) (arm_r_3297)
   diglyceride (1-16:1, 2-16:1) + H2O -> pmet_r_3297  (lipid particle)
   Genes: ATG15_SCHPO or TLG3_SCHPO

512. DAG lipase (1-16:1, 2-16:1), lipid particle (No1) (r_3297No1)
   5.623e-07 prot_O13934 [cytoplasm] + pmet_r_3297 [lipid particle] -> H+ [lipid particle] + palmitoleate [lipid particle] + 1-monoglyceride (16:1) [lipid particle]
   Genes: ATG15_SCHPO

513. MAG lipase (1-16:1), lipid particle (No1) (r_3309No1)
   H2O [lipid particle] + 1-monoglyceride (16:1) [lipid particle] + 0.00024582 prot_O94305 [cytoplasm] -> H+ [lipid particle] + palmitoleate [lipid particle] + glycerol [lipid particle]
   Genes: MGLL_SCHPO

514. DAG lipase (1-16:1, 2-16:1), lipid particle (No2) (r_3297No2)
   5.623e-07 prot_Q9Y7P3 [cytoplasm] + pmet_r_3297 [lipid particle] -> H+ [lipid particle] + palmitoleate [lipid particle] + 1-monoglyceride (16:1) [lipid particle]
   Genes: TLG3_SCHPO

515. TAG lipase (1-16:1, 2-16:1, 3-18:1), lipid particle (No2) (r_3271No2)
   2.05e-05 prot_Q9Y827 [cytoplasm] + pmet_r_3271 [lipid particle] -> H+ [lipid particle] + oleate [lipid particle] + diglyceride (1-16:1, 2-16:1) [lipid particle]
   Genes: YEX5_SCHPO

516. TAG lipase (1-16:1, 2-16:1, 3-18:1), lipid particle (No3) (r_3271No3)
   5.623e-07 prot_Q9Y7P3 [cytoplasm] + pmet_r_3271 [lipid particle] -> H+ [lipid particle] + oleate [lipid particle] + diglyceride (1-16:1, 2-16:1) [lipid particle]
   Genes: TLG3_SCHPO

517. TAG lipase (1-16:1, 2-16:1, 3-18:0), lipid particle (No2) (r_3270No2)
   2.05e-05 prot_Q9Y827 [cytoplasm] + pmet_r_3270 [lipid particle] -> H+ [lipid particle] + stearate [lipid particle] + diglyceride (1-16:1, 2-16:1) [lipid particle]
   Genes: YEX5_SCHPO

518. TAG lipase (1-16:1, 2-16:1, 3-18:0), lipid particle (No3) (r_3270No3)
   5.623e-07 prot_Q9Y7P3 [cytoplasm] + pmet_r_3270 [lipid particle] -> H+ [lipid particle] + stearate [lipid particle] + diglyceride (1-16:1, 2-16:1) [lipid particle]
   Genes: TLG3_SCHPO

519. TAG lipase (1-16:1, 2-16:1, 3-16:1), lipid particle (No2) (r_3269No2)
   2.05e-05 prot_Q9Y827 [cytoplasm] + pmet_r_3269 [lipid particle] -> H+ [lipid particle] + palmitoleate [lipid particle] + diglyceride (1-16:1, 2-16:1) [lipid particle]
   Genes: YEX5_SCHPO

520. TAG lipase (1-16:1, 2-16:1, 3-16:1), lipid particle (No3) (r_3269No3)
   5.623e-07 prot_Q9Y7P3 [cytoplasm] + pmet_r_3269 [lipid particle] -> H+ [lipid particle] + palmitoleate [lipid particle] + diglyceride (1-16:1, 2-16:1) [lipid particle]
   Genes: TLG3_SCHPO

521. TAG lipase (1-16:1, 2-16:1, 3-16:0), lipid particle (No2) (r_3268No2)
   2.05e-05 prot_Q9Y827 [cytoplasm] + pmet_r_3268 [lipid particle] -> H+ [lipid particle] + palmitate [lipid particle] + diglyceride (1-16:1, 2-16:1) [lipid particle]
   Genes: YEX5_SCHPO

522. TAG lipase (1-16:1, 2-16:1, 3-16:0), lipid particle (No3) (r_3268No3)
   5.623e-07 prot_Q9Y7P3 [cytoplasm] + pmet_r_3268 [lipid particle] -> H+ [lipid particle] + palmitate [lipid particle] + diglyceride (1-16:1, 2-16:1) [lipid particle]
   Genes: TLG3_SCHPO

523. diacylglycerol acyltransferase (1-16:1, 2-18:1, 3-16:0), lipid particle (No1) (r_2403No1)
   palmitoyl-CoA [lipid particle] + diglyceride (1-16:1, 2-18:1) [lipid particle] + 0.00032051 prot_O74850 [cytoplasm] -> coenzyme A [lipid particle] + triglyceride (1-16:1, 2-18:1, 3-16:0) [lipid particle]
   Genes: DGAT2_SCHPO

524. TAG lipase (1-16:1, 2-18:1, 3-16:0), lipid particle (arm) (arm_r_3284)
   triglyceride (1-16:1, 2-18:1, 3-16:0) + H2O -> pmet_r_3284  (lipid particle)
   Genes: YDJ8_SCHPO or YEX5_SCHPO or TLG3_SCHPO

525. TAG lipase (1-16:1, 2-18:1, 3-16:0), lipid particle (No1) (r_3284No1)
   2.3721e-07 prot_P87056 [cytoplasm] + pmet_r_3284 [lipid particle] -> H+ [lipid particle] + palmitate [lipid particle] + diglyceride (1-16:1, 2-18:1) [lipid particle]
   Genes: YDJ8_SCHPO

526. diacylglycerol acyltransferase (1-16:1, 2-18:1, 3-16:1), lipid particle (No1) (r_2411No1)
   palmitoleoyl-CoA(4-) [lipid particle] + diglyceride (1-16:1, 2-18:1) [lipid particle] + 0.00032051 prot_O74850 [cytoplasm] -> coenzyme A [lipid particle] + triglyceride (1-16:1, 2-18:1, 3-16:1) [lipid particle]
   Genes: DGAT2_SCHPO

527. TAG lipase (1-16:1, 2-18:1, 3-16:1), lipid particle (arm) (arm_r_3285)
   triglyceride (1-16:1, 2-18:1, 3-16:1) + H2O -> pmet_r_3285  (lipid particle)
   Genes: YDJ8_SCHPO or YEX5_SCHPO or TLG3_SCHPO

528. TAG lipase (1-16:1, 2-18:1, 3-16:1), lipid particle (No1) (r_3285No1)
   2.3721e-07 prot_P87056 [cytoplasm] + pmet_r_3285 [lipid particle] -> H+ [lipid particle] + palmitoleate [lipid particle] + diglyceride (1-16:1, 2-18:1) [lipid particle]
   Genes: YDJ8_SCHPO

529. diacylglycerol acyltransferase (1-16:1, 2-18:1, 3-18:0), lipid particle (No1) (r_2419No1)
   stearoyl-CoA [lipid particle] + diglyceride (1-16:1, 2-18:1) [lipid particle] + 0.00032051 prot_O74850 [cytoplasm] -> coenzyme A [lipid particle] + triglyceride (1-16:1, 2-18:1, 3-18:0) [lipid particle]
   Genes: DGAT2_SCHPO

530. TAG lipase (1-16:1, 2-18:1, 3-18:0), lipid particle (arm) (arm_r_3286)
   triglyceride (1-16:1, 2-18:1, 3-18:0) + H2O -> pmet_r_3286  (lipid particle)
   Genes: YDJ8_SCHPO or YEX5_SCHPO or TLG3_SCHPO

531. TAG lipase (1-16:1, 2-18:1, 3-18:0), lipid particle (No1) (r_3286No1)
   2.3721e-07 prot_P87056 [cytoplasm] + pmet_r_3286 [lipid particle] -> H+ [lipid particle] + stearate [lipid particle] + diglyceride (1-16:1, 2-18:1) [lipid particle]
   Genes: YDJ8_SCHPO

532. diacylglycerol acyltransferase (1-16:1, 2-18:1, 3-18:1), lipid particle (No1) (r_2427No1)
   oleoyl-CoA [lipid particle] + diglyceride (1-16:1, 2-18:1) [lipid particle] + 0.00032051 prot_O74850 [cytoplasm] -> coenzyme A [lipid particle] + triglyceride (1-16:1, 2-18:1, 3-18:1) [lipid particle]
   Genes: DGAT2_SCHPO

533. TAG lipase (1-16:1, 2-18:1, 3-18:1), lipid particle (arm) (arm_r_3287)
   triglyceride (1-16:1, 2-18:1, 3-18:1) + H2O -> pmet_r_3287  (lipid particle)
   Genes: YDJ8_SCHPO or YEX5_SCHPO or TLG3_SCHPO

534. TAG lipase (1-16:1, 2-18:1, 3-18:1), lipid particle (No1) (r_3287No1)
   2.3721e-07 prot_P87056 [cytoplasm] + pmet_r_3287 [lipid particle] -> H+ [lipid particle] + oleate [lipid particle] + diglyceride (1-16:1, 2-18:1) [lipid particle]
   Genes: YDJ8_SCHPO

535. DAG lipase (1-16:1, 2-18:1), lipid particle (No1) (r_3301No1)
   diglyceride (1-16:1, 2-18:1) [lipid particle] + H2O [lipid particle] + 5.623e-07 prot_Q9Y7P3 [cytoplasm] -> H+ [lipid particle] + oleate [lipid particle] + 1-monoglyceride (16:1) [lipid particle]
   Genes: TLG3_SCHPO

536. TAG lipase (1-16:1, 2-18:1, 3-18:1), lipid particle (No2) (r_3287No2)
   2.05e-05 prot_Q9Y827 [cytoplasm] + pmet_r_3287 [lipid particle] -> H+ [lipid particle] + oleate [lipid particle] + diglyceride (1-16:1, 2-18:1) [lipid particle]
   Genes: YEX5_SCHPO

537. TAG lipase (1-16:1, 2-18:1, 3-18:1), lipid particle (No3) (r_3287No3)
   5.623e-07 prot_Q9Y7P3 [cytoplasm] + pmet_r_3287 [lipid particle] -> H+ [lipid particle] + oleate [lipid particle] + diglyceride (1-16:1, 2-18:1) [lipid particle]
   Genes: TLG3_SCHPO

538. TAG lipase (1-16:1, 2-18:1, 3-18:0), lipid particle (No2) (r_3286No2)
   2.05e-05 prot_Q9Y827 [cytoplasm] + pmet_r_3286 [lipid particle] -> H+ [lipid particle] + stearate [lipid particle] + diglyceride (1-16:1, 2-18:1) [lipid particle]
   Genes: YEX5_SCHPO

539. TAG lipase (1-16:1, 2-18:1, 3-18:0), lipid particle (No3) (r_3286No3)
   5.623e-07 prot_Q9Y7P3 [cytoplasm] + pmet_r_3286 [lipid particle] -> H+ [lipid particle] + stearate [lipid particle] + diglyceride (1-16:1, 2-18:1) [lipid particle]
   Genes: TLG3_SCHPO

540. TAG lipase (1-16:1, 2-18:1, 3-16:1), lipid particle (No2) (r_3285No2)
   2.05e-05 prot_Q9Y827 [cytoplasm] + pmet_r_3285 [lipid particle] -> H+ [lipid particle] + palmitoleate [lipid particle] + diglyceride (1-16:1, 2-18:1) [lipid particle]
   Genes: YEX5_SCHPO

541. TAG lipase (1-16:1, 2-18:1, 3-16:1), lipid particle (No3) (r_3285No3)
   5.623e-07 prot_Q9Y7P3 [cytoplasm] + pmet_r_3285 [lipid particle] -> H+ [lipid particle] + palmitoleate [lipid particle] + diglyceride (1-16:1, 2-18:1) [lipid particle]
   Genes: TLG3_SCHPO

542. TAG lipase (1-16:1, 2-18:1, 3-16:0), lipid particle (No2) (r_3284No2)
   2.05e-05 prot_Q9Y827 [cytoplasm] + pmet_r_3284 [lipid particle] -> H+ [lipid particle] + palmitate [lipid particle] + diglyceride (1-16:1, 2-18:1) [lipid particle]
   Genes: YEX5_SCHPO

543. TAG lipase (1-16:1, 2-18:1, 3-16:0), lipid particle (No3) (r_3284No3)
   5.623e-07 prot_Q9Y7P3 [cytoplasm] + pmet_r_3284 [lipid particle] -> H+ [lipid particle] + palmitate [lipid particle] + diglyceride (1-16:1, 2-18:1) [lipid particle]
   Genes: TLG3_SCHPO

544. diacylglycerol acyltransferase (1-18:0, 2-16:1, 3-16:0), lipid particle (No1) (r_2404No1)
   palmitoyl-CoA [lipid particle] + diglyceride (1-18:0, 2-16:1) [lipid particle] + 0.00032051 prot_O74850 [cytoplasm] -> coenzyme A [lipid particle] + triglyceride (1-18:0, 2-16:1, 3-16:0) [lipid particle]
   Genes: DGAT2_SCHPO

545. TAG lipase (1-18:0, 2-16:1, 3-16:0), lipid particle (arm) (arm_r_3272)
   triglyceride (1-18:0, 2-16:1, 3-16:0) + H2O -> pmet_r_3272  (lipid particle)
   Genes: YDJ8_SCHPO or YEX5_SCHPO or TLG3_SCHPO

546. TAG lipase (1-18:0, 2-16:1, 3-16:0), lipid particle (No1) (r_3272No1)
   2.3721e-07 prot_P87056 [cytoplasm] + pmet_r_3272 [lipid particle] -> H+ [lipid particle] + palmitate [lipid particle] + diglyceride (1-18:0, 2-16:1) [lipid particle]
   Genes: YDJ8_SCHPO

547. diacylglycerol acyltransferase (1-18:0, 2-16:1, 3-16:1), lipid particle (No1) (r_2412No1)
   palmitoleoyl-CoA(4-) [lipid particle] + diglyceride (1-18:0, 2-16:1) [lipid particle] + 0.00032051 prot_O74850 [cytoplasm] -> coenzyme A [lipid particle] + triglyceride (1-18:0, 2-16:1, 3-16:1) [lipid particle]
   Genes: DGAT2_SCHPO

548. TAG lipase (1-18:0, 2-16:1, 3-16:1), lipid particle (arm) (arm_r_3273)
   triglyceride (1-18:0, 2-16:1, 3-16:1) + H2O -> pmet_r_3273  (lipid particle)
   Genes: YDJ8_SCHPO or YEX5_SCHPO or TLG3_SCHPO

549. TAG lipase (1-18:0, 2-16:1, 3-16:1), lipid particle (No1) (r_3273No1)
   2.3721e-07 prot_P87056 [cytoplasm] + pmet_r_3273 [lipid particle] -> H+ [lipid particle] + palmitoleate [lipid particle] + diglyceride (1-18:0, 2-16:1) [lipid particle]
   Genes: YDJ8_SCHPO

550. diacylglycerol acyltransferase (1-18:0, 2-16:1, 3-18:0), lipid particle (No1) (r_2420No1)
   stearoyl-CoA [lipid particle] + diglyceride (1-18:0, 2-16:1) [lipid particle] + 0.00032051 prot_O74850 [cytoplasm] -> coenzyme A [lipid particle] + triglyceride (1-18:0, 2-16:1, 3-18:0) [lipid particle]
   Genes: DGAT2_SCHPO

551. TAG lipase (1-18:0, 2-16:1, 3-18:0), lipid particle (arm) (arm_r_3274)
   triglyceride (1-18:0, 2-16:1, 3-18:0) + H2O -> pmet_r_3274  (lipid particle)
   Genes: YDJ8_SCHPO or YEX5_SCHPO or TLG3_SCHPO

552. TAG lipase (1-18:0, 2-16:1, 3-18:0), lipid particle (No1) (r_3274No1)
   2.3721e-07 prot_P87056 [cytoplasm] + pmet_r_3274 [lipid particle] -> H+ [lipid particle] + stearate [lipid particle] + diglyceride (1-18:0, 2-16:1) [lipid particle]
   Genes: YDJ8_SCHPO

553. diacylglycerol acyltransferase (1-18:0, 2-16:1, 3-18:1), lipid particle (No1) (r_2428No1)
   oleoyl-CoA [lipid particle] + diglyceride (1-18:0, 2-16:1) [lipid particle] + 0.00032051 prot_O74850 [cytoplasm] -> coenzyme A [lipid particle] + triglyceride (1-18:0, 2-16:1, 3-18:1) [lipid particle]
   Genes: DGAT2_SCHPO

554. TAG lipase (1-18:0, 2-16:1, 3-18:1), lipid particle (arm) (arm_r_3275)
   triglyceride (1-18:0, 2-16:1, 3-18:1) + H2O -> pmet_r_3275  (lipid particle)
   Genes: YDJ8_SCHPO or YEX5_SCHPO or TLG3_SCHPO

555. TAG lipase (1-18:0, 2-16:1, 3-18:1), lipid particle (No1) (r_3275No1)
   2.3721e-07 prot_P87056 [cytoplasm] + pmet_r_3275 [lipid particle] -> H+ [lipid particle] + oleate [lipid particle] + diglyceride (1-18:0, 2-16:1) [lipid particle]
   Genes: YDJ8_SCHPO

556. DAG lipase (1-18:0, 2-16:1), lipid particle (No1) (r_3298No1)
   diglyceride (1-18:0, 2-16:1) [lipid particle] + H2O [lipid particle] + 5.623e-07 prot_Q9Y7P3 [cytoplasm] -> H+ [lipid particle] + palmitoleate [lipid particle] + 1-monoglyceride (18:0) [lipid particle]
   Genes: TLG3_SCHPO

557. MAG lipase (1-18:0), lipid particle (No1) (r_3310No1)
   H2O [lipid particle] + 1-monoglyceride (18:0) [lipid particle] + 0.00024582 prot_O94305 [cytoplasm] -> H+ [lipid particle] + stearate [lipid particle] + glycerol [lipid particle]
   Genes: MGLL_SCHPO

558. TAG lipase (1-18:0, 2-16:1, 3-18:1), lipid particle (No2) (r_3275No2)
   2.05e-05 prot_Q9Y827 [cytoplasm] + pmet_r_3275 [lipid particle] -> H+ [lipid particle] + oleate [lipid particle] + diglyceride (1-18:0, 2-16:1) [lipid particle]
   Genes: YEX5_SCHPO

559. TAG lipase (1-18:0, 2-16:1, 3-18:1), lipid particle (No3) (r_3275No3)
   5.623e-07 prot_Q9Y7P3 [cytoplasm] + pmet_r_3275 [lipid particle] -> H+ [lipid particle] + oleate [lipid particle] + diglyceride (1-18:0, 2-16:1) [lipid particle]
   Genes: TLG3_SCHPO

560. TAG lipase (1-18:0, 2-16:1, 3-18:0), lipid particle (No2) (r_3274No2)
   2.05e-05 prot_Q9Y827 [cytoplasm] + pmet_r_3274 [lipid particle] -> H+ [lipid particle] + stearate [lipid particle] + diglyceride (1-18:0, 2-16:1) [lipid particle]
   Genes: YEX5_SCHPO

561. TAG lipase (1-18:0, 2-16:1, 3-18:0), lipid particle (No3) (r_3274No3)
   5.623e-07 prot_Q9Y7P3 [cytoplasm] + pmet_r_3274 [lipid particle] -> H+ [lipid particle] + stearate [lipid particle] + diglyceride (1-18:0, 2-16:1) [lipid particle]
   Genes: TLG3_SCHPO

562. TAG lipase (1-18:0, 2-16:1, 3-16:1), lipid particle (No2) (r_3273No2)
   2.05e-05 prot_Q9Y827 [cytoplasm] + pmet_r_3273 [lipid particle] -> H+ [lipid particle] + palmitoleate [lipid particle] + diglyceride (1-18:0, 2-16:1) [lipid particle]
   Genes: YEX5_SCHPO

563. TAG lipase (1-18:0, 2-16:1, 3-16:1), lipid particle (No3) (r_3273No3)
   5.623e-07 prot_Q9Y7P3 [cytoplasm] + pmet_r_3273 [lipid particle] -> H+ [lipid particle] + palmitoleate [lipid particle] + diglyceride (1-18:0, 2-16:1) [lipid particle]
   Genes: TLG3_SCHPO

564. TAG lipase (1-18:0, 2-16:1, 3-16:0), lipid particle (No2) (r_3272No2)
   2.05e-05 prot_Q9Y827 [cytoplasm] + pmet_r_3272 [lipid particle] -> H+ [lipid particle] + palmitate [lipid particle] + diglyceride (1-18:0, 2-16:1) [lipid particle]
   Genes: YEX5_SCHPO

565. TAG lipase (1-18:0, 2-16:1, 3-16:0), lipid particle (No3) (r_3272No3)
   5.623e-07 prot_Q9Y7P3 [cytoplasm] + pmet_r_3272 [lipid particle] -> H+ [lipid particle] + palmitate [lipid particle] + diglyceride (1-18:0, 2-16:1) [lipid particle]
   Genes: TLG3_SCHPO

566. diacylglycerol acyltransferase (1-18:0, 2-18:1, 3-16:0), lipid particle (No1) (r_2405No1)
   palmitoyl-CoA [lipid particle] + diglyceride (1-18:0, 2-18:1) [lipid particle] + 0.00032051 prot_O74850 [cytoplasm] -> coenzyme A [lipid particle] + triglyceride (1-18:0, 2-18:1, 3-16:0) [lipid particle]
   Genes: DGAT2_SCHPO

567. TAG lipase (1-18:0, 2-18:1, 3-16:0), lipid particle (arm) (arm_r_3288)
   triglyceride (1-18:0, 2-18:1, 3-16:0) + H2O -> pmet_r_3288  (lipid particle)
   Genes: YDJ8_SCHPO or YEX5_SCHPO or TLG3_SCHPO

568. TAG lipase (1-18:0, 2-18:1, 3-16:0), lipid particle (No1) (r_3288No1)
   2.3721e-07 prot_P87056 [cytoplasm] + pmet_r_3288 [lipid particle] -> H+ [lipid particle] + palmitate [lipid particle] + diglyceride (1-18:0, 2-18:1) [lipid particle]
   Genes: YDJ8_SCHPO

569. diacylglycerol acyltransferase (1-18:0, 2-18:1, 3-16:1), lipid particle (No1) (r_2413No1)
   palmitoleoyl-CoA(4-) [lipid particle] + diglyceride (1-18:0, 2-18:1) [lipid particle] + 0.00032051 prot_O74850 [cytoplasm] -> coenzyme A [lipid particle] + triglyceride (1-18:0, 2-18:1, 3-16:1) [lipid particle]
   Genes: DGAT2_SCHPO

570. TAG lipase (1-18:0, 2-18:1, 3-16:1), lipid particle (arm) (arm_r_3289)
   triglyceride (1-18:0, 2-18:1, 3-16:1) + H2O -> pmet_r_3289  (lipid particle)
   Genes: YDJ8_SCHPO or YEX5_SCHPO or TLG3_SCHPO

571. TAG lipase (1-18:0, 2-18:1, 3-16:1), lipid particle (No1) (r_3289No1)
   2.3721e-07 prot_P87056 [cytoplasm] + pmet_r_3289 [lipid particle] -> H+ [lipid particle] + palmitoleate [lipid particle] + diglyceride (1-18:0, 2-18:1) [lipid particle]
   Genes: YDJ8_SCHPO

572. diacylglycerol acyltransferase (1-18:0, 2-18:1, 3-18:0), lipid particle (No1) (r_2421No1)
   stearoyl-CoA [lipid particle] + diglyceride (1-18:0, 2-18:1) [lipid particle] + 0.00032051 prot_O74850 [cytoplasm] -> coenzyme A [lipid particle] + triglyceride (1-18:0, 2-18:1, 3-18:0) [lipid particle]
   Genes: DGAT2_SCHPO

573. TAG lipase (1-18:0, 2-18:1, 3-18:0), lipid particle (arm) (arm_r_3290)
   triglyceride (1-18:0, 2-18:1, 3-18:0) + H2O -> pmet_r_3290  (lipid particle)
   Genes: YDJ8_SCHPO or YEX5_SCHPO or TLG3_SCHPO

574. TAG lipase (1-18:0, 2-18:1, 3-18:0), lipid particle (No1) (r_3290No1)
   2.3721e-07 prot_P87056 [cytoplasm] + pmet_r_3290 [lipid particle] -> H+ [lipid particle] + stearate [lipid particle] + diglyceride (1-18:0, 2-18:1) [lipid particle]
   Genes: YDJ8_SCHPO

575. diacylglycerol acyltransferase (1-18:0, 2-18:1, 3-18:1), lipid particle (No1) (r_2429No1)
   oleoyl-CoA [lipid particle] + diglyceride (1-18:0, 2-18:1) [lipid particle] + 0.00032051 prot_O74850 [cytoplasm] -> coenzyme A [lipid particle] + triglyceride (1-18:0, 2-18:1, 3-18:1) [lipid particle]
   Genes: DGAT2_SCHPO

576. TAG lipase (1-18:0, 2-18:1, 3-18:1), lipid particle (arm) (arm_r_3291)
   triglyceride (1-18:0, 2-18:1, 3-18:1) + H2O -> pmet_r_3291  (lipid particle)
   Genes: YDJ8_SCHPO or YEX5_SCHPO or TLG3_SCHPO

577. TAG lipase (1-18:0, 2-18:1, 3-18:1), lipid particle (No1) (r_3291No1)
   2.3721e-07 prot_P87056 [cytoplasm] + pmet_r_3291 [lipid particle] -> H+ [lipid particle] + oleate [lipid particle] + diglyceride (1-18:0, 2-18:1) [lipid particle]
   Genes: YDJ8_SCHPO

578. DAG lipase (1-18:0, 2-18:1), lipid particle (No1) (r_3302No1)
   diglyceride (1-18:0, 2-18:1) [lipid particle] + H2O [lipid particle] + 5.623e-07 prot_Q9Y7P3 [cytoplasm] -> H+ [lipid particle] + oleate [lipid particle] + 1-monoglyceride (18:0) [lipid particle]
   Genes: TLG3_SCHPO

579. TAG lipase (1-18:0, 2-18:1, 3-18:1), lipid particle (No2) (r_3291No2)
   2.05e-05 prot_Q9Y827 [cytoplasm] + pmet_r_3291 [lipid particle] -> H+ [lipid particle] + oleate [lipid particle] + diglyceride (1-18:0, 2-18:1) [lipid particle]
   Genes: YEX5_SCHPO

580. TAG lipase (1-18:0, 2-18:1, 3-18:1), lipid particle (No3) (r_3291No3)
   5.623e-07 prot_Q9Y7P3 [cytoplasm] + pmet_r_3291 [lipid particle] -> H+ [lipid particle] + oleate [lipid particle] + diglyceride (1-18:0, 2-18:1) [lipid particle]
   Genes: TLG3_SCHPO

581. TAG lipase (1-18:0, 2-18:1, 3-18:0), lipid particle (No2) (r_3290No2)
   2.05e-05 prot_Q9Y827 [cytoplasm] + pmet_r_3290 [lipid particle] -> H+ [lipid particle] + stearate [lipid particle] + diglyceride (1-18:0, 2-18:1) [lipid particle]
   Genes: YEX5_SCHPO

582. TAG lipase (1-18:0, 2-18:1, 3-18:0), lipid particle (No3) (r_3290No3)
   5.623e-07 prot_Q9Y7P3 [cytoplasm] + pmet_r_3290 [lipid particle] -> H+ [lipid particle] + stearate [lipid particle] + diglyceride (1-18:0, 2-18:1) [lipid particle]
   Genes: TLG3_SCHPO

583. TAG lipase (1-18:0, 2-18:1, 3-16:1), lipid particle (No2) (r_3289No2)
   2.05e-05 prot_Q9Y827 [cytoplasm] + pmet_r_3289 [lipid particle] -> H+ [lipid particle] + palmitoleate [lipid particle] + diglyceride (1-18:0, 2-18:1) [lipid particle]
   Genes: YEX5_SCHPO

584. TAG lipase (1-18:0, 2-18:1, 3-16:1), lipid particle (No3) (r_3289No3)
   5.623e-07 prot_Q9Y7P3 [cytoplasm] + pmet_r_3289 [lipid particle] -> H+ [lipid particle] + palmitoleate [lipid particle] + diglyceride (1-18:0, 2-18:1) [lipid particle]
   Genes: TLG3_SCHPO

585. TAG lipase (1-18:0, 2-18:1, 3-16:0), lipid particle (No2) (r_3288No2)
   2.05e-05 prot_Q9Y827 [cytoplasm] + pmet_r_3288 [lipid particle] -> H+ [lipid particle] + palmitate [lipid particle] + diglyceride (1-18:0, 2-18:1) [lipid particle]
   Genes: YEX5_SCHPO

586. TAG lipase (1-18:0, 2-18:1, 3-16:0), lipid particle (No3) (r_3288No3)
   5.623e-07 prot_Q9Y7P3 [cytoplasm] + pmet_r_3288 [lipid particle] -> H+ [lipid particle] + palmitate [lipid particle] + diglyceride (1-18:0, 2-18:1) [lipid particle]
   Genes: TLG3_SCHPO

587. diacylglycerol acyltransferase (1-18:1, 2-16:1, 3-16:0), lipid particle (No1) (r_2406No1)
   palmitoyl-CoA [lipid particle] + diglyceride (1-18:1, 2-16:1) [lipid particle] + 0.00032051 prot_O74850 [cytoplasm] -> coenzyme A [lipid particle] + triglyceride (1-18:1, 2-16:1, 3-16:0) [lipid particle]
   Genes: DGAT2_SCHPO

588. TAG lipase (1-18:1, 2-16:1, 3-16:0), lipid particle (arm) (arm_r_3276)
   triglyceride (1-18:1, 2-16:1, 3-16:0) + H2O -> pmet_r_3276  (lipid particle)
   Genes: YDJ8_SCHPO or YEX5_SCHPO or TLG3_SCHPO

589. TAG lipase (1-18:1, 2-16:1, 3-16:0), lipid particle (No1) (r_3276No1)
   2.3721e-07 prot_P87056 [cytoplasm] + pmet_r_3276 [lipid particle] -> H+ [lipid particle] + palmitate [lipid particle] + diglyceride (1-18:1, 2-16:1) [lipid particle]
   Genes: YDJ8_SCHPO

590. diacylglycerol acyltransferase (1-18:1, 2-16:1, 3-16:1), lipid particle (No1) (r_2414No1)
   palmitoleoyl-CoA(4-) [lipid particle] + diglyceride (1-18:1, 2-16:1) [lipid particle] + 0.00032051 prot_O74850 [cytoplasm] -> coenzyme A [lipid particle] + triglyceride (1-18:1, 2-16:1, 3-16:1) [lipid particle]
   Genes: DGAT2_SCHPO

591. TAG lipase (1-18:1, 2-16:1, 3-16:1), lipid particle (arm) (arm_r_3277)
   triglyceride (1-18:1, 2-16:1, 3-16:1) + H2O -> pmet_r_3277  (lipid particle)
   Genes: YDJ8_SCHPO or YEX5_SCHPO or TLG3_SCHPO

592. TAG lipase (1-18:1, 2-16:1, 3-16:1), lipid particle (No1) (r_3277No1)
   2.3721e-07 prot_P87056 [cytoplasm] + pmet_r_3277 [lipid particle] -> H+ [lipid particle] + palmitoleate [lipid particle] + diglyceride (1-18:1, 2-16:1) [lipid particle]
   Genes: YDJ8_SCHPO

593. diacylglycerol acyltransferase (1-18:1, 2-16:1, 3-18:0), lipid particle (No1) (r_2422No1)
   stearoyl-CoA [lipid particle] + diglyceride (1-18:1, 2-16:1) [lipid particle] + 0.00032051 prot_O74850 [cytoplasm] -> coenzyme A [lipid particle] + triglyceride (1-18:1, 2-16:1, 3-18:0) [lipid particle]
   Genes: DGAT2_SCHPO

594. TAG lipase (1-18:1, 2-16:1, 3-18:0), lipid particle (arm) (arm_r_3278)
   triglyceride (1-18:1, 2-16:1, 3-18:0) + H2O -> pmet_r_3278  (lipid particle)
   Genes: YDJ8_SCHPO or YEX5_SCHPO or TLG3_SCHPO

595. TAG lipase (1-18:1, 2-16:1, 3-18:0), lipid particle (No1) (r_3278No1)
   2.3721e-07 prot_P87056 [cytoplasm] + pmet_r_3278 [lipid particle] -> H+ [lipid particle] + stearate [lipid particle] + diglyceride (1-18:1, 2-16:1) [lipid particle]
   Genes: YDJ8_SCHPO

596. diacylglycerol acyltransferase (1-18:1, 2-16:1, 3-18:1), lipid particle (No1) (r_2430No1)
   oleoyl-CoA [lipid particle] + diglyceride (1-18:1, 2-16:1) [lipid particle] + 0.00032051 prot_O74850 [cytoplasm] -> coenzyme A [lipid particle] + triglyceride (1-18:1, 2-16:1, 3-18:1) [lipid particle]
   Genes: DGAT2_SCHPO

597. TAG lipase (1-18:1, 2-16:1, 3-18:1), lipid particle (arm) (arm_r_3279)
   triglyceride (1-18:1, 2-16:1, 3-18:1) + H2O -> pmet_r_3279  (lipid particle)
   Genes: YDJ8_SCHPO or YEX5_SCHPO or TLG3_SCHPO

598. TAG lipase (1-18:1, 2-16:1, 3-18:1), lipid particle (No1) (r_3279No1)
   2.3721e-07 prot_P87056 [cytoplasm] + pmet_r_3279 [lipid particle] -> H+ [lipid particle] + oleate [lipid particle] + diglyceride (1-18:1, 2-16:1) [lipid particle]
   Genes: YDJ8_SCHPO

599. DAG lipase (1-18:1, 2-16:1), lipid particle (No1) (r_3299No1)
   diglyceride (1-18:1, 2-16:1) [lipid particle] + H2O [lipid particle] + 5.623e-07 prot_Q9Y7P3 [cytoplasm] -> H+ [lipid particle] + palmitoleate [lipid particle] + 1-monoglyceride (18:1) [lipid particle]
   Genes: TLG3_SCHPO

600. MAG lipase (1-18:1), lipid particle (No1) (r_3311No1)
   H2O [lipid particle] + 1-monoglyceride (18:1) [lipid particle] + 0.00024582 prot_O94305 [cytoplasm] -> H+ [lipid particle] + oleate [lipid particle] + glycerol [lipid particle]
   Genes: MGLL_SCHPO

601. TAG lipase (1-18:1, 2-16:1, 3-18:1), lipid particle (No2) (r_3279No2)
   2.05e-05 prot_Q9Y827 [cytoplasm] + pmet_r_3279 [lipid particle] -> H+ [lipid particle] + oleate [lipid particle] + diglyceride (1-18:1, 2-16:1) [lipid particle]
   Genes: YEX5_SCHPO

602. TAG lipase (1-18:1, 2-16:1, 3-18:1), lipid particle (No3) (r_3279No3)
   5.623e-07 prot_Q9Y7P3 [cytoplasm] + pmet_r_3279 [lipid particle] -> H+ [lipid particle] + oleate [lipid particle] + diglyceride (1-18:1, 2-16:1) [lipid particle]
   Genes: TLG3_SCHPO

603. TAG lipase (1-18:1, 2-16:1, 3-18:0), lipid particle (No2) (r_3278No2)
   2.05e-05 prot_Q9Y827 [cytoplasm] + pmet_r_3278 [lipid particle] -> H+ [lipid particle] + stearate [lipid particle] + diglyceride (1-18:1, 2-16:1) [lipid particle]
   Genes: YEX5_SCHPO

604. TAG lipase (1-18:1, 2-16:1, 3-18:0), lipid particle (No3) (r_3278No3)
   5.623e-07 prot_Q9Y7P3 [cytoplasm] + pmet_r_3278 [lipid particle] -> H+ [lipid particle] + stearate [lipid particle] + diglyceride (1-18:1, 2-16:1) [lipid particle]
   Genes: TLG3_SCHPO

605. TAG lipase (1-18:1, 2-16:1, 3-16:1), lipid particle (No2) (r_3277No2)
   2.05e-05 prot_Q9Y827 [cytoplasm] + pmet_r_3277 [lipid particle] -> H+ [lipid particle] + palmitoleate [lipid particle] + diglyceride (1-18:1, 2-16:1) [lipid particle]
   Genes: YEX5_SCHPO

606. TAG lipase (1-18:1, 2-16:1, 3-16:1), lipid particle (No3) (r_3277No3)
   5.623e-07 prot_Q9Y7P3 [cytoplasm] + pmet_r_3277 [lipid particle] -> H+ [lipid particle] + palmitoleate [lipid particle] + diglyceride (1-18:1, 2-16:1) [lipid particle]
   Genes: TLG3_SCHPO

607. TAG lipase (1-18:1, 2-16:1, 3-16:0), lipid particle (No2) (r_3276No2)
   2.05e-05 prot_Q9Y827 [cytoplasm] + pmet_r_3276 [lipid particle] -> H+ [lipid particle] + palmitate [lipid particle] + diglyceride (1-18:1, 2-16:1) [lipid particle]
   Genes: YEX5_SCHPO

608. TAG lipase (1-18:1, 2-16:1, 3-16:0), lipid particle (No3) (r_3276No3)
   5.623e-07 prot_Q9Y7P3 [cytoplasm] + pmet_r_3276 [lipid particle] -> H+ [lipid particle] + palmitate [lipid particle] + diglyceride (1-18:1, 2-16:1) [lipid particle]
   Genes: TLG3_SCHPO

609. diacylglycerol acyltransferase (1-18:1, 2-18:1, 3-16:0), lipid particle (No1) (r_2407No1)
   palmitoyl-CoA [lipid particle] + diglyceride (1-18:1, 2-18:1) [lipid particle] + 0.00032051 prot_O74850 [cytoplasm] -> coenzyme A [lipid particle] + triglyceride (1-18:1, 2-18:1, 3-16:0) [lipid particle]
   Genes: DGAT2_SCHPO

610. TAG lipase (1-18:1, 2-18:1, 3-16:0), lipid particle (arm) (arm_r_3292)
   triglyceride (1-18:1, 2-18:1, 3-16:0) + H2O -> pmet_r_3292  (lipid particle)
   Genes: YDJ8_SCHPO or YEX5_SCHPO or TLG3_SCHPO

611. TAG lipase (1-18:1, 2-18:1, 3-16:0), lipid particle (No1) (r_3292No1)
   2.3721e-07 prot_P87056 [cytoplasm] + pmet_r_3292 [lipid particle] -> H+ [lipid particle] + palmitate [lipid particle] + diglyceride (1-18:1, 2-18:1) [lipid particle]
   Genes: YDJ8_SCHPO

612. diacylglycerol acyltransferase (1-18:1, 2-18:1, 3-16:1), lipid particle (No1) (r_2415No1)
   palmitoleoyl-CoA(4-) [lipid particle] + diglyceride (1-18:1, 2-18:1) [lipid particle] + 0.00032051 prot_O74850 [cytoplasm] -> coenzyme A [lipid particle] + triglyceride (1-18:1, 2-18:1, 3-16:1) [lipid particle]
   Genes: DGAT2_SCHPO

613. TAG lipase (1-18:1, 2-18:1, 3-16:1), lipid particle (arm) (arm_r_3293)
   triglyceride (1-18:1, 2-18:1, 3-16:1) + H2O -> pmet_r_3293  (lipid particle)
   Genes: YDJ8_SCHPO or YEX5_SCHPO or TLG3_SCHPO

614. TAG lipase (1-18:1, 2-18:1, 3-16:1), lipid particle (No1) (r_3293No1)
   2.3721e-07 prot_P87056 [cytoplasm] + pmet_r_3293 [lipid particle] -> H+ [lipid particle] + palmitoleate [lipid particle] + diglyceride (1-18:1, 2-18:1) [lipid particle]
   Genes: YDJ8_SCHPO

615. diacylglycerol acyltransferase (1-18:1, 2-18:1, 3-18:0), lipid particle (No1) (r_2423No1)
   stearoyl-CoA [lipid particle] + diglyceride (1-18:1, 2-18:1) [lipid particle] + 0.00032051 prot_O74850 [cytoplasm] -> coenzyme A [lipid particle] + triglyceride (1-18:1, 2-18:1, 3-18:0) [lipid particle]
   Genes: DGAT2_SCHPO

616. TAG lipase (1-18:1, 2-18:1, 3-18:0), lipid particle (arm) (arm_r_3294)
   triglyceride (1-18:1, 2-18:1, 3-18:0) + H2O -> pmet_r_3294  (lipid particle)
   Genes: YDJ8_SCHPO or YEX5_SCHPO or TLG3_SCHPO

617. TAG lipase (1-18:1, 2-18:1, 3-18:0), lipid particle (No1) (r_3294No1)
   2.3721e-07 prot_P87056 [cytoplasm] + pmet_r_3294 [lipid particle] -> H+ [lipid particle] + stearate [lipid particle] + diglyceride (1-18:1, 2-18:1) [lipid particle]
   Genes: YDJ8_SCHPO

618. diacylglycerol acyltransferase (1-18:1, 2-18:1, 3-18:1), lipid particle (No1) (r_2431No1)
   oleoyl-CoA [lipid particle] + diglyceride (1-18:1, 2-18:1) [lipid particle] + 0.00032051 prot_O74850 [cytoplasm] -> coenzyme A [lipid particle] + triglyceride (1-18:1, 2-18:1, 3-18:1) [lipid particle]
   Genes: DGAT2_SCHPO

619. TAG lipase (1-18:1, 2-18:1, 3-18:1), lipid particle (arm) (arm_r_3295)
   triglyceride (1-18:1, 2-18:1, 3-18:1) + H2O -> pmet_r_3295  (lipid particle)
   Genes: YDJ8_SCHPO or YEX5_SCHPO or TLG3_SCHPO

620. TAG lipase (1-18:1, 2-18:1, 3-18:1), lipid particle (No1) (r_3295No1)
   2.3721e-07 prot_P87056 [cytoplasm] + pmet_r_3295 [lipid particle] -> H+ [lipid particle] + oleate [lipid particle] + diglyceride (1-18:1, 2-18:1) [lipid particle]
   Genes: YDJ8_SCHPO

621. DAG lipase (1-18:1, 2-18:1), lipid particle (No1) (r_3303No1)
   diglyceride (1-18:1, 2-18:1) [lipid particle] + H2O [lipid particle] + 5.623e-07 prot_Q9Y7P3 [cytoplasm] -> H+ [lipid particle] + oleate [lipid particle] + 1-monoglyceride (18:1) [lipid particle]
   Genes: TLG3_SCHPO

622. TAG lipase (1-18:1, 2-18:1, 3-18:1), lipid particle (No2) (r_3295No2)
   2.05e-05 prot_Q9Y827 [cytoplasm] + pmet_r_3295 [lipid particle] -> H+ [lipid particle] + oleate [lipid particle] + diglyceride (1-18:1, 2-18:1) [lipid particle]
   Genes: YEX5_SCHPO

623. TAG lipase (1-18:1, 2-18:1, 3-18:1), lipid particle (No3) (r_3295No3)
   5.623e-07 prot_Q9Y7P3 [cytoplasm] + pmet_r_3295 [lipid particle] -> H+ [lipid particle] + oleate [lipid particle] + diglyceride (1-18:1, 2-18:1) [lipid particle]
   Genes: TLG3_SCHPO

624. TAG lipase (1-18:1, 2-18:1, 3-18:0), lipid particle (No2) (r_3294No2)
   2.05e-05 prot_Q9Y827 [cytoplasm] + pmet_r_3294 [lipid particle] -> H+ [lipid particle] + stearate [lipid particle] + diglyceride (1-18:1, 2-18:1) [lipid particle]
   Genes: YEX5_SCHPO

625. TAG lipase (1-18:1, 2-18:1, 3-18:0), lipid particle (No3) (r_3294No3)
   5.623e-07 prot_Q9Y7P3 [cytoplasm] + pmet_r_3294 [lipid particle] -> H+ [lipid particle] + stearate [lipid particle] + diglyceride (1-18:1, 2-18:1) [lipid particle]
   Genes: TLG3_SCHPO

626. TAG lipase (1-18:1, 2-18:1, 3-16:1), lipid particle (No2) (r_3293No2)
   2.05e-05 prot_Q9Y827 [cytoplasm] + pmet_r_3293 [lipid particle] -> H+ [lipid particle] + palmitoleate [lipid particle] + diglyceride (1-18:1, 2-18:1) [lipid particle]
   Genes: YEX5_SCHPO

627. TAG lipase (1-18:1, 2-18:1, 3-16:1), lipid particle (No3) (r_3293No3)
   5.623e-07 prot_Q9Y7P3 [cytoplasm] + pmet_r_3293 [lipid particle] -> H+ [lipid particle] + palmitoleate [lipid particle] + diglyceride (1-18:1, 2-18:1) [lipid particle]
   Genes: TLG3_SCHPO

628. TAG lipase (1-18:1, 2-18:1, 3-16:0), lipid particle (No2) (r_3292No2)
   2.05e-05 prot_Q9Y827 [cytoplasm] + pmet_r_3292 [lipid particle] -> H+ [lipid particle] + palmitate [lipid particle] + diglyceride (1-18:1, 2-18:1) [lipid particle]
   Genes: YEX5_SCHPO

629. TAG lipase (1-18:1, 2-18:1, 3-16:0), lipid particle (No3) (r_3292No3)
   5.623e-07 prot_Q9Y7P3 [cytoplasm] + pmet_r_3292 [lipid particle] -> H+ [lipid particle] + palmitate [lipid particle] + diglyceride (1-18:1, 2-18:1) [lipid particle]
   Genes: TLG3_SCHPO